Organism: Mycobacterium asiaticum. Proteins placed by automatic annotation (unreviewed entries).

Sub-pathway: L-tryptophan from chorismate
Step 1 of 5: anthranilate synthase (EC 4.1.3.27). Genes: trpE (A5636_11045, A0A1A3MV76)
  chorismate + L-glutamine = anthranilate + pyruvate + L-glutamate + H(+) [RHEA:21732]
Step 3 of 5: phosphoribosylanthranilate isomerase (EC 5.3.1.24); 1-(5-phosphoribosyl)-5-[(5-phosphoribosylamino)methylideneamino]imidazole-4-carboxamide isomerase (EC 5.3.1.16). Genes: priA (A5636_11015, A0A1A3MRI8)
  N-(5-phospho-beta-D-ribosyl)anthranilate = 1-(2-carboxyphenylamino)-1-deoxy-D-ribulose 5-phosphate [RHEA:21540]
  1-(5-phospho-beta-D-ribosyl)-5-[(5-phospho-beta-D-ribosylamino)methylideneamino]imidazole-4-carboxamide = 5-[(5-phospho-1-deoxy-D-ribulos-1-ylimino)methylamino]-1-(5-phospho-beta-D-ribosyl)imidazole-4-carboxamide [RHEA:15469]
Step 4 of 5: indole-3-glycerol-phosphate synthase (EC 4.1.1.48). Genes: trpC (A5636_11055, A0A1A3MU00)
  1-(2-carboxyphenylamino)-1-deoxy-D-ribulose 5-phosphate + H(+) = (1S,2R)-1-C-(indol-3-yl)glycerol 3-phosphate + CO2 + H2O [RHEA:23476]
Step 5 of 5: tryptophan synthase (EC 4.2.1.20). Genes: trpB (A5636_11060, A0A1A3MSQ3), trpA (A5636_11065, A0A1A3MWL9)
  (1S,2R)-1-C-(indol-3-yl)glycerol 3-phosphate + L-serine = D-glyceraldehyde 3-phosphate + L-tryptophan + H2O [RHEA:10532]

Pathway: L-tryptophan biosynthesis (amino-acid biosynthesis) in Mycobacterium asiaticum.
